Aminoacyl-tRNA biosynthesis in Candidatus Gastranaerophilales bacterium HUM 2 / Candidatus Melainabacteria bacterium MEL.A1 (metagenomic species pangenome msp_0819)
Subsystem of Gut microbiome atlas model msp_0819, a genome-scale metabolic model of Candidatus Gastranaerophilales bacterium HUM 2 / Candidatus Melainabacteria bacterium MEL.A1 (metagenomic species pangenome msp_0819). It holds 16 reactions.
The model file names no subsystems; reactions are grouped by the subsystem or pathway that their identifiers have in BiGG, VMH, KEGG or MetaCyc, so a group may be only a fragment of its pathway.

1. L-Tyrosine:tRNA(Tyr) ligase (AMP-forming), EC 6.1.1.1
   ATP + H+ + L-Tyrosine + tRNA(Tyr) => PPi + AMP + L-Tyrosyl-tRNA(Tyr)  (cytosol)

2. L-Alanine:tRNA(Ala) ligase (AMP-forming), EC 6.1.1.7
   ATP + L-Alanine + H+ + tRNA(Ala) => PPi + AMP + L-Alanyl-tRNA  (cytosol)

3. L-Arginine:tRNA(Arg) ligase (AMP-forming), EC 6.1.1.19
   ATP + L-Arginine + H+ + tRNA(Arg) => PPi + AMP + L-Arginyl-tRNA  (cytosol)

4. L-Cysteine:tRNA(Cys) ligase (AMP-forming), EC 6.1.1.16
   ATP + H+ + L-Cysteine + tRNA(Cys) => PPi + AMP + L-Cysteinyl-tRNA(Cys)  (cytosol)

5. Glycine:tRNA(Gly) ligase (AMP-forming), EC 6.1.1.14
   ATP + Glycine + H+ + tRNA(Gly) => PPi + AMP + Glycyl-tRNA(Gly)  (cytosol)

6. L-Histidine:tRNA(His) ligase (AMP-forming), EC 6.1.1.21
   ATP + H+ + L-Histidine + tRNA(His) => PPi + AMP + L-Histidyl-tRNA(His)  (cytosol)

7. L-Isoleucine:tRNA(Ile) ligase (AMP-forming), EC 6.1.1.5
   ATP + H+ + L-Isoleucine + tRNA(Ile) => PPi + AMP + L-Isoleucyl-tRNA(Ile)  (cytosol)

8. L-Leucine:tRNA(Leu) ligase (AMP-forming), EC 6.1.1.4
   ATP + H+ + L-Leucine + tRNA(Leu) => PPi + AMP + L-Leucyl-tRNA  (cytosol)

9. L-Methionine:tRNAMet ligase (AMP-forming), EC 6.1.1.10
   ATP + L-Methionine + H+ + tRNA(Met) => PPi + AMP + L-Methionyl-tRNA  (cytosol)

10. L-Phenylalanine:tRNA(Ala) ligase (AMP-forming), EC 6.1.1.20
   ATP + L-Phenylalanine + H+ + tRNA(Phe) => PPi + AMP + L-Phenylalanyl-tRNA(Phe)  (cytosol)

11. L-Proline:tRNA(Pro) ligase (AMP-forming), EC 6.1.1.15
   ATP + H+ + L-Proline + tRNA(Pro) => PPi + AMP + L-Prolyl-tRNA(Pro)  (cytosol)

12. L-Serine:tRNA(Ser) ligase (AMP-forming), EC 6.1.1.11
   ATP + L-Serine + tRNA(Ser) => PPi + AMP + L-Seryl-tRNA(Ser)  (cytosol)

13. L-Threonine:tRNA(Thr) ligase (AMP-forming), EC 6.1.1.3
   ATP + L-Threonine + tRNA(Thr) => PPi + AMP + L-Threonyl-tRNA(Thr)  (cytosol)

14. L-Tryptophan -tRNA(Trp) ligase (AMP-forming), EC 6.1.1.2
   ATP + L-Tryptophan + H+ + tRNA(Trp) => PPi + AMP + L-Tryptophanyl-tRNA(Trp)  (cytosol)

15. L-Valine:tRNAVal ligase (AMP-forming), EC 6.1.1.9
   ATP + H+ + L-Valine + tRNA(Val) => PPi + AMP + L-Valyl-tRNA(Val)  (cytosol)

16. L-Aspartate:tRNA(Asp) ligase (AMP-forming), EC 6.1.1.12, 6.1.1.23
   ATP + L-Aspartate + H+ + tRNA(Asp) => PPi + AMP + L-Aspartyl-tRNA(Asp)  (cytosol)